Fatty acid biosynthesis - Thalassoglobus polymorphus
KEGG pathway tpol00061
Organism: Thalassoglobus polymorphus (Prokaryotes > Bacteria > Planctomycetota > Thalassoglobus)
Derived from the reference map by orthology, which does not show that the pathway is active here.
Class: Metabolism > Lipid metabolism

Fatty acid biosynthesis, elongation (module M00083, complete in this genome):
(1) Acetyl-[acyl-carrier protein] + Malonyl-[acyl-carrier protein] => Acetoacetyl-[acp]. Acetyl-[acyl-carrier protein] + Malonyl-[acyl-carrier protein] <=> Acetoacetyl-[acp] + CO2 + Acyl-carrier protein (R04355, EC 2.3.1.179). Catalysed by 3-oxoacyl-[acyl-carrier-protein] synthase II: fabF_1 (Mal48_09530), fabF_2 (Mal48_16780), fabF_3 (Mal48_34750), fabF_4 (Mal48_35570), fabF_5 (Mal48_45690), fabF_6 (Mal48_48790).
(2) Acetoacetyl-[acp] <=> (3R)-3-Hydroxybutanoyl-[acyl-carrier protein]. (3R)-3-Hydroxybutanoyl-[acyl-carrier protein] + NADP+ <=> Acetoacetyl-[acp] + NADPH + H+ (R04533, EC 1.1.1.100). Catalysed by 3-oxoacyl-[acyl-carrier protein] reductase: fabG_1 (Mal48_02810), fabG_6 (Mal48_27870), fabG_7 (Mal48_31240), fabG_8 (Mal48_41800).
(3) (3R)-3-Hydroxybutanoyl-[acyl-carrier protein] <=> But-2-enoyl-[acyl-carrier protein]. (3R)-3-Hydroxybutanoyl-[acyl-carrier protein] <=> But-2-enoyl-[acyl-carrier protein] + H2O (R04428, EC 4.2.1.59). Catalysed by 3-hydroxyacyl-[acyl-carrier-protein] dehydratase: fabZ_1 (Mal48_27840), fabZ_2 (Mal48_27880), fabZ_3 (Mal48_33040), fabZ_4 (Mal48_42810).
(4) But-2-enoyl-[acyl-carrier protein] <=> Butyryl-[acp]. Butyryl-[acp] + NAD+ <=> But-2-enoyl-[acyl-carrier protein] + NADH + H+ (R04429, EC 1.3.1.9). Catalysed by enoyl-[acyl-carrier protein] reductase I: fabI_1 (Mal48_12880), fabI_2 (Mal48_38400). Alternatively: Butyryl-[acp] + NADP+ <=> But-2-enoyl-[acyl-carrier protein] + NADPH + H+ (R04430, EC 1.3.1.10). Catalysed by enoyl-[acyl-carrier protein] reductase I: fabI_1, fabI_2.
(5) Butyryl-[acp] + Malonyl-[acyl-carrier protein] => 3-Oxohexanoyl-[acp]. Butyryl-[acp] + Malonyl-[acyl-carrier protein] <=> 3-Oxohexanoyl-[acp] + CO2 + Acyl-carrier protein (R04952, EC 2.3.1.179). Catalysed by 3-oxoacyl-[acyl-carrier-protein] synthase II: fabF_1, fabF_2, fabF_3, fabF_4, fabF_5, fabF_6.
(6) 3-Oxohexanoyl-[acp] <=> (3R)-3-Hydroxyhexanoyl-[acyl-carrier protein]. (3R)-3-Hydroxyhexanoyl-[acyl-carrier protein] + NADP+ <=> 3-Oxohexanoyl-[acp] + NADPH + H+ (R04953, EC 1.1.1.100). Catalysed by 3-oxoacyl-[acyl-carrier protein] reductase: fabG_1, fabG_6, fabG_7, fabG_8.
(7) (3R)-3-Hydroxyhexanoyl-[acyl-carrier protein] <=> trans-Hex-2-enoyl-[acp]. (3R)-3-Hydroxyhexanoyl-[acyl-carrier protein] <=> trans-Hex-2-enoyl-[acp] + H2O (R04954, EC 4.2.1.59). Catalysed by 3-hydroxyacyl-[acyl-carrier-protein] dehydratase: fabZ_1, fabZ_2, fabZ_3, fabZ_4.
(8) trans-Hex-2-enoyl-[acp] <=> Hexanoyl-[acp]. Hexanoyl-[acp] + NAD+ <=> trans-Hex-2-enoyl-[acp] + NADH + H+ (R04955, EC 1.3.1.9). Catalysed by enoyl-[acyl-carrier protein] reductase I: fabI_1, fabI_2. Alternatively: Hexanoyl-[acp] + NADP+ <=> trans-Hex-2-enoyl-[acp] + NADPH + H+ (R04956, EC 1.3.1.10). Catalysed by enoyl-[acyl-carrier protein] reductase I: fabI_1, fabI_2.
(9) Hexanoyl-[acp] + Malonyl-[acyl-carrier protein] => 3-Oxooctanoyl-[acp]. Hexanoyl-[acp] + Malonyl-[acyl-carrier protein] <=> 3-Oxooctanoyl-[acp] + CO2 + Acyl-carrier protein (R04957, EC 2.3.1.179). Catalysed by 3-oxoacyl-[acyl-carrier-protein] synthase II: fabF_1, fabF_2, fabF_3, fabF_4, fabF_5, fabF_6.
(10) 3-Oxooctanoyl-[acp] <=> (3R)-3-Hydroxyoctanoyl-[acyl-carrier protein]. (3R)-3-Hydroxyoctanoyl-[acyl-carrier protein] + NADP+ <=> 3-Oxooctanoyl-[acp] + NADPH + H+ (R04536, EC 1.1.1.100). Catalysed by 3-oxoacyl-[acyl-carrier protein] reductase: fabG_1, fabG_6, fabG_7, fabG_8.
(11) (3R)-3-Hydroxyoctanoyl-[acyl-carrier protein] <=> trans-Oct-2-enoyl-[acp]. (3R)-3-Hydroxyoctanoyl-[acyl-carrier protein] <=> trans-Oct-2-enoyl-[acp] + H2O (R04537, EC 4.2.1.59). Catalysed by 3-hydroxyacyl-[acyl-carrier-protein] dehydratase: fabZ_1, fabZ_2, fabZ_3, fabZ_4.
(12) trans-Oct-2-enoyl-[acp] <=> Octanoyl-[acp]. Octanoyl-[acp] + NAD+ <=> trans-Oct-2-enoyl-[acp] + NADH + H+ (R04958, EC 1.3.1.9). Catalysed by enoyl-[acyl-carrier protein] reductase I: fabI_1, fabI_2. Alternatively: Octanoyl-[acp] + NADP+ <=> trans-Oct-2-enoyl-[acp] + NADPH + H+ (R04959, EC 1.3.1.10). Catalysed by enoyl-[acyl-carrier protein] reductase I: fabI_1, fabI_2.
(13) Octanoyl-[acp] + Malonyl-[acyl-carrier protein] => 3-Oxodecanoyl-[acp]. Octanoyl-[acp] + Malonyl-[acyl-carrier protein] <=> 3-Oxodecanoyl-[acp] + CO2 + Acyl-carrier protein (R04960, EC 2.3.1.179). Catalysed by 3-oxoacyl-[acyl-carrier-protein] synthase II: fabF_1, fabF_2, fabF_3, fabF_4, fabF_5, fabF_6.
(14) 3-Oxodecanoyl-[acp] <=> (3R)-3-Hydroxydecanoyl-[acyl-carrier protein]. (3R)-3-Hydroxydecanoyl-[acyl-carrier protein] + NADP+ <=> 3-Oxodecanoyl-[acp] + NADPH (R04534, EC 1.1.1.100). Catalysed by 3-oxoacyl-[acyl-carrier protein] reductase: fabG_1, fabG_6, fabG_7, fabG_8.
(15) (3R)-3-Hydroxydecanoyl-[acyl-carrier protein] <=> trans-Dec-2-enoyl-[acp]. (3R)-3-Hydroxydecanoyl-[acyl-carrier protein] <=> trans-Dec-2-enoyl-[acp] + H2O (R04535, EC 4.2.1.59). Catalysed by 3-hydroxyacyl-[acyl-carrier-protein] dehydratase: fabZ_1, fabZ_2, fabZ_3, fabZ_4.
(16) trans-Dec-2-enoyl-[acp] <=> Decanoyl-[acp]. Decanoyl-[acp] + NAD+ <=> trans-Dec-2-enoyl-[acp] + NADH + H+ (R04961, EC 1.3.1.9). Catalysed by enoyl-[acyl-carrier protein] reductase I: fabI_1, fabI_2. Alternatively: Decanoyl-[acp] + NADP+ <=> trans-Dec-2-enoyl-[acp] + NADPH + H+ (R04962, EC 1.3.1.10). Catalysed by enoyl-[acyl-carrier protein] reductase I: fabI_1, fabI_2.
(17) Decanoyl-[acp] + Malonyl-[acyl-carrier protein] => 3-Oxododecanoyl-[acp]. Decanoyl-[acp] + Malonyl-[acyl-carrier protein] <=> 3-Oxododecanoyl-[acp] + CO2 + Acyl-carrier protein (R04963, EC 2.3.1.179). Catalysed by 3-oxoacyl-[acyl-carrier-protein] synthase II: fabF_1, fabF_2, fabF_3, fabF_4, fabF_5, fabF_6.
(18) 3-Oxododecanoyl-[acp] <=> (3R)-3-Hydroxydodecanoyl-[acyl-carrier protein]. (3R)-3-Hydroxydodecanoyl-[acyl-carrier protein] + NADP+ <=> 3-Oxododecanoyl-[acp] + NADPH + H+ (R04964, EC 1.1.1.100). Catalysed by 3-oxoacyl-[acyl-carrier protein] reductase: fabG_1, fabG_6, fabG_7, fabG_8.
(19) (3R)-3-Hydroxydodecanoyl-[acyl-carrier protein] <=> trans-Dodec-2-enoyl-[acp]. (3R)-3-Hydroxydodecanoyl-[acyl-carrier protein] <=> trans-Dodec-2-enoyl-[acp] + H2O (R04965, EC 4.2.1.59). Catalysed by 3-hydroxyacyl-[acyl-carrier-protein] dehydratase: fabZ_1, fabZ_2, fabZ_3, fabZ_4.
(20) trans-Dodec-2-enoyl-[acp] <=> Dodecanoyl-[acyl-carrier protein]. Dodecanoyl-[acyl-carrier protein] + NAD+ <=> trans-Dodec-2-enoyl-[acp] + NADH + H+ (R04724, EC 1.3.1.9). Catalysed by enoyl-[acyl-carrier protein] reductase I: fabI_1, fabI_2. Alternatively: Dodecanoyl-[acyl-carrier protein] + NADP+ <=> trans-Dodec-2-enoyl-[acp] + NADPH + H+ (R04725, EC 1.3.1.10). Catalysed by enoyl-[acyl-carrier protein] reductase I: fabI_1, fabI_2.
(21) Dodecanoyl-[acyl-carrier protein] + Malonyl-[acyl-carrier protein] => 3-Oxotetradecanoyl-[acp]. Dodecanoyl-[acyl-carrier protein] + Malonyl-[acyl-carrier protein] <=> 3-Oxotetradecanoyl-[acp] + CO2 + Acyl-carrier protein (R04726, EC 2.3.1.179). Catalysed by 3-oxoacyl-[acyl-carrier-protein] synthase II: fabF_1, fabF_2, fabF_3, fabF_4, fabF_5, fabF_6.
(22) 3-Oxotetradecanoyl-[acp] <=> (3R)-3-Hydroxytetradecanoyl-[acyl-carrier protein]. (3R)-3-Hydroxytetradecanoyl-[acyl-carrier protein] + NADP+ <=> 3-Oxotetradecanoyl-[acp] + NADPH + H+ (R04566, EC 1.1.1.100). Catalysed by 3-oxoacyl-[acyl-carrier protein] reductase: fabG_1, fabG_6, fabG_7, fabG_8.
(23) (3R)-3-Hydroxytetradecanoyl-[acyl-carrier protein] <=> trans-Tetradec-2-enoyl-[acp]. (3R)-3-Hydroxytetradecanoyl-[acyl-carrier protein] <=> trans-Tetradec-2-enoyl-[acp] + H2O (R04568, EC 4.2.1.59). Catalysed by 3-hydroxyacyl-[acyl-carrier-protein] dehydratase: fabZ_1, fabZ_2, fabZ_3, fabZ_4.
(24) trans-Tetradec-2-enoyl-[acp] <=> Tetradecanoyl-[acp]. Tetradecanoyl-[acp] + NAD+ <=> trans-Tetradec-2-enoyl-[acp] + NADH + H+ (R04966, EC 1.3.1.9). Catalysed by enoyl-[acyl-carrier protein] reductase I: fabI_1, fabI_2. Alternatively: Tetradecanoyl-[acp] + NADP+ <=> trans-Tetradec-2-enoyl-[acp] + NADPH + H+ (R04967, EC 1.3.1.10). Catalysed by enoyl-[acyl-carrier protein] reductase I: fabI_1, fabI_2.
(25) Tetradecanoyl-[acp] + Malonyl-[acyl-carrier protein] => 3-Oxohexadecanoyl-[acp]. Tetradecanoyl-[acp] + Malonyl-[acyl-carrier protein] <=> 3-Oxohexadecanoyl-[acp] + CO2 + Acyl-carrier protein (R04968, EC 2.3.1.179). Catalysed by 3-oxoacyl-[acyl-carrier-protein] synthase II: fabF_1, fabF_2, fabF_3, fabF_4, fabF_5, fabF_6.
(26) 3-Oxohexadecanoyl-[acp] <=> (3R)-3-Hydroxypalmitoyl-[acyl-carrier protein]. (3R)-3-Hydroxypalmitoyl-[acyl-carrier protein] + NADP+ <=> 3-Oxohexadecanoyl-[acp] + NADPH + H+ (R04543, EC 1.1.1.100). Catalysed by 3-oxoacyl-[acyl-carrier protein] reductase: fabG_1, fabG_6, fabG_7, fabG_8.
(27) (3R)-3-Hydroxypalmitoyl-[acyl-carrier protein] <=> trans-Hexadec-2-enoyl-[acp]. (3R)-3-Hydroxypalmitoyl-[acyl-carrier protein] <=> trans-Hexadec-2-enoyl-[acp] + H2O (R04544, EC 4.2.1.59). Catalysed by 3-hydroxyacyl-[acyl-carrier-protein] dehydratase: fabZ_1, fabZ_2, fabZ_3, fabZ_4.
(28) trans-Hexadec-2-enoyl-[acp] <=> Hexadecanoyl-[acp]. Hexadecanoyl-[acp] + NAD+ <=> trans-Hexadec-2-enoyl-[acp] + NADH + H+ (R04969, EC 1.3.1.9). Catalysed by enoyl-[acyl-carrier protein] reductase I: fabI_1, fabI_2. Alternatively: Hexadecanoyl-[acp] + NADP+ <=> trans-Hexadec-2-enoyl-[acp] + NADPH + H+ (R04970, EC 1.3.1.10). Catalysed by enoyl-[acyl-carrier protein] reductase I: fabI_1, fabI_2.

Fatty acid biosynthesis, initiation (module M00082, complete in this genome):
(1) Acetyl-CoA <=> Malonyl-CoA. ATP + Acetyl-CoA + HCO3- <=> ADP + Orthophosphate + Malonyl-CoA (R00742, EC 6.4.1.2). Catalysed by acetyl-CoA carboxylase, biotin carboxylase subunit: accC (Mal48_01110); acetyl-CoA carboxylase carboxyl transferase subunit alpha: accA (Mal48_13130); acetyl-CoA carboxylase carboxyl transferase subunit beta: accD (Mal48_05540); acetyl-CoA carboxylase biotin carboxyl carrier protein: accB (Mal48_01120).
(2) Malonyl-CoA => Malonyl-[acyl-carrier protein]. Malonyl-CoA + Acyl-carrier protein <=> CoA + Malonyl-[acyl-carrier protein] (R01626, EC 2.3.1.39). Catalysed by [acyl-carrier-protein] S-malonyltransferase: fabD (Mal48_09510).
(3) From the substrate of step 1: Acetyl-CoA => Acetyl-[acyl-carrier protein]. Reaction R01624. No gene is listed for this step.
(4) Acetyl-[acyl-carrier protein] + Malonyl-[acyl-carrier protein] => Acetoacetyl-[acp]. Reaction R04355 (fabF_1, fabF_2, fabF_3, fabF_4, fabF_5, fabF_6), as in step 1 of module M00083.
  Alternative to steps 3-4: Acetyl-CoA + Malonyl-[acyl-carrier protein] => Acetoacetyl-[acp]. Acetyl-CoA + Malonyl-[acyl-carrier protein] <=> Acetoacetyl-[acp] + CoA + CO2 (R10707, EC 2.3.1.180). Catalysed by 3-oxoacyl-[acyl-carrier-protein] synthase III: fabH_1 (Mal48_02890).

Further reactions:
  Acyl-[acyl-carrier protein] + Malonyl-[acyl-carrier protein] => 3-Oxoacyl-[acyl-carrier protein]. Acyl-[acyl-carrier protein] + Malonyl-[acyl-carrier protein] <=> 3-Oxoacyl-[acyl-carrier protein] + CO2 + Acyl-carrier protein (R02768, EC 2.3.1.179). Catalysed by 3-oxoacyl-[acyl-carrier-protein] synthase II: fabF_1, fabF_2, fabF_3, fabF_4, fabF_5, fabF_6.
  3-Oxoacyl-[acyl-carrier protein] <=> (3R)-3-Hydroxyacyl-[acyl-carrier protein]. (3R)-3-Hydroxyacyl-[acyl-carrier protein] + NADP+ <=> 3-Oxoacyl-[acyl-carrier protein] + NADPH + H+ (R02767, EC 1.1.1.100). Catalysed by 3-oxoacyl-[acyl-carrier protein] reductase: fabG_1, fabG_6, fabG_7, fabG_8.
  (3R)-3-Hydroxyacyl-[acyl-carrier protein] <=> trans-2,3-Dehydroacyl-[acyl-carrier protein]. (3R)-3-Hydroxyacyl-[acyl-carrier protein] <=> trans-2,3-Dehydroacyl-[acyl-carrier protein] + H2O (R10208, EC 4.2.1.59). Catalysed by 3-hydroxyacyl-[acyl-carrier-protein] dehydratase: fabZ_1, fabZ_2, fabZ_3, fabZ_4.
  trans-2,3-Dehydroacyl-[acyl-carrier protein] <=> Acyl-[acyl-carrier protein]. Acyl-[acyl-carrier protein] + NAD+ <=> trans-2,3-Dehydroacyl-[acyl-carrier protein] + NADH + H+ (R01403, EC 1.3.1.9). Catalysed by enoyl-[acyl-carrier protein] reductase I: fabI_1, fabI_2.
  trans-2,3-Dehydroacyl-[acyl-carrier protein] <=> Acyl-[acyl-carrier protein]. Acyl-[acyl-carrier protein] + NADP+ <=> trans-2,3-Dehydroacyl-[acyl-carrier protein] + NADPH + H+ (R01404, EC 1.3.1.10). Catalysed by enoyl-[acyl-carrier protein] reductase I: fabI_1, fabI_2.
  Hexadecanoyl-[acp] + Malonyl-[acyl-carrier protein] => 3-Oxostearoyl-[acp]. Hexadecanoyl-[acp] + Malonyl-[acyl-carrier protein] <=> 3-Oxostearoyl-[acp] + Acyl-carrier protein + CO2 (R07762, EC 2.3.1.179). Catalysed by 3-oxoacyl-[acyl-carrier-protein] synthase II: fabF_1, fabF_2, fabF_3, fabF_4, fabF_5, fabF_6.
  3-Oxostearoyl-[acp] <=> (3R)-3-Hydroxyoctadecanoyl-[acyl-carrier protein]. 3-Oxostearoyl-[acp] + NADPH + H+ <=> (3R)-3-Hydroxyoctadecanoyl-[acyl-carrier protein] + NADP+ (R07763, EC 1.1.1.100). Catalysed by 3-oxoacyl-[acyl-carrier protein] reductase: fabG_1, fabG_6, fabG_7, fabG_8.
  (3R)-3-Hydroxyoctadecanoyl-[acyl-carrier protein] <=> (2E)-Octadecenoyl-[acp]. (3R)-3-Hydroxyoctadecanoyl-[acyl-carrier protein] <=> (2E)-Octadecenoyl-[acp] + H2O (R07764, EC 2.3.1.-, 4.2.1.-). Catalysed by 3-hydroxyacyl-[acyl-carrier-protein] dehydratase: fabZ_1, fabZ_2, fabZ_3, fabZ_4.
  (2E)-Octadecenoyl-[acp] <=> Octadecanoyl-[acyl-carrier protein]. (2E)-Octadecenoyl-[acp] + NADH + H+ <=> Octadecanoyl-[acyl-carrier protein] + NAD+ (R07765, EC 1.3.1.9). Catalysed by enoyl-[acyl-carrier protein] reductase I: fabI_1, fabI_2.

Other genes on the map:
  acpP_1 (Mal48_09520): Acyl carrier protein [K02078]
  acpP_3 (Mal48_48780): Acyl carrier protein [K02078]

Modules complete in this genome:
  Fatty acid biosynthesis, initiation (M00082)
  Fatty acid biosynthesis, elongation (M00083)
